Coenzyme F0 biosynthesis in Natronorubrum thiooxidans

Class: Cofactor biosynthesis. Proteins placed by automatic annotation (unreviewed entries).

Member: 7,8-didemethyl-8-hydroxy-5-deazariboflavin synthase (EC 4.3.1.32). Genes: cofG (SAMN05421752_102376, A0A1N7DMC6)
  5-amino-5-(4-hydroxybenzyl)-6-(D-ribitylimino)-5,6-dihydrouracil + S-adenosyl-L-methionine = 7,8-didemethyl-8-hydroxy-5-deazariboflavin + 5'-deoxyadenosine + L-methionine + NH4(+) + H(+) [RHEA:55204]
